L-arginine biosynthesis I (via L-ornithine) in Halopteris paniculata
Subsystem of phaeogem Halopteris paniculata, a genome-scale metabolic model of Halopteris paniculata. It holds 4 reactions and 11 genes.

1. Carbon-dioxide:L-glutamine amido-ligase (ADP-forming, (CARBPSYN-RXN)
   2 ATP + L-glutamine + hydrogencarbonate + H2O -> L-glutamate + carbamoyl phosphate + 2 ADP + phosphate + 2 H+  (cytosol)
   Genes: (H_paniculata_contig6049_13729_1) or (H_paniculata_contig18251_4449_1) or (H_paniculata_contig2743_7507_1) or (H_paniculata_contig2743_7506_1) or (H_paniculata_contig20892_5439_1) or (H_paniculata_contig4127_10618_1) or (H_paniculata_contig4127_10619_1 and H_paniculata_contig4127_10618_1) or (H_paniculata_contig6049_13729_1 and H_paniculata_contig2743_7507_1)

2. Carbamoyl-phosphate:L-ornithine carbamoyltransferase (ORNCARBAMTRANSFER-RXN)
   L-ornithine + carbamoyl phosphate <-> H+ + L-citrulline + phosphate  (cytosol)
   Genes: (H_paniculata_contig1675_3804_1) or (H_paniculata_contig1654_3721_1)

3. L-Citrulline:L-aspartate ligase (AMP-forming) (ARGSUCCINSYN-RXN)
   L-aspartate + L-citrulline + ATP -> H+ + L-arginino-succinate + diphosphate + AMP  (cytosol)
   Genes: H_paniculata_contig3916_10193_1

4. N-(L-Argininosuccinate) arginie-lyase (ARGSUCCINLYA-RXN)
   L-arginino-succinate <-> L-arginine + fumarate  (cytosol)
   Genes: H_paniculata_contig1521_3068_1

Genes: H_paniculata_contig1521_3068_1, H_paniculata_contig3916_10193_1, H_paniculata_contig6049_13729_1, H_paniculata_contig18251_4449_1, H_paniculata_contig2743_7507_1, H_paniculata_contig2743_7506_1, H_paniculata_contig20892_5439_1, H_paniculata_contig4127_10618_1, H_paniculata_contig4127_10619_1, H_paniculata_contig1675_3804_1, H_paniculata_contig1654_3721_1